Organism: Sphingomonas piscis. Proteins placed by automatic annotation (unreviewed entries).

Sub-pathway: isopentenyl diphosphate from 1-deoxy-D-xylulose 5-phosphate
Step 1 of 6: 1-deoxy-D-xylulose-5-phosphate reductoisomerase (EC 1.1.1.267). Genes: dxr (G7077_00160, A0A6G7YLF0)
  2-C-methyl-D-erythritol 4-phosphate + NADP(+) = 1-deoxy-D-xylulose 5-phosphate + NADPH + H(+) [RHEA:13717]
Step 3 of 6: 4-(cytidine 5'-diphospho)-2-C-methyl-D-erythritol kinase (EC 2.7.1.148). Genes: ispE (G7077_00420, A0A6G7YLI7)
  4-CDP-2-C-methyl-D-erythritol + ATP = 4-CDP-2-C-methyl-D-erythritol 2-phosphate + ADP + H(+) [RHEA:18437]
Step 4 of 6: 2-C-methyl-D-erythritol 2,4-cyclodiphosphate synthase (EC 4.6.1.12); 2-C-methyl-D-erythritol 4-phosphate cytidylyltransferase (EC 2.7.7.60). Genes: ispDF (G7077_00300, A0A6G7YLH3)
  4-CDP-2-C-methyl-D-erythritol 2-phosphate = 2-C-methyl-D-erythritol 2,4-cyclic diphosphate + CMP [RHEA:23864]
  2-C-methyl-D-erythritol 4-phosphate + CTP + H(+) = 4-CDP-2-C-methyl-D-erythritol + diphosphate [RHEA:13429]
Step 5 of 6: (E)-4-hydroxy-3-methylbut-2-enyl-diphosphate synthase (flavodoxin) (EC 1.17.7.3). Genes: ispG (G7077_07730, A0A6G7YTE5)
  (2E)-4-hydroxy-3-methylbut-2-enyl diphosphate + oxidized [flavodoxin] + H2O + 2 H(+) = 2-C-methyl-D-erythritol 2,4-cyclic diphosphate + reduced [flavodoxin] [RHEA:43604]
Step 6 of 6: 4-hydroxy-3-methylbut-2-enyl diphosphate reductase (EC 1.17.7.4). Genes: ispH (G7077_12780, A0A6G7YSD8)
  isopentenyl diphosphate + 2 oxidized [2Fe-2S]-[ferredoxin] + H2O = (2E)-4-hydroxy-3-methylbut-2-enyl diphosphate + 2 reduced [2Fe-2S]-[ferredoxin] + 2 H(+) [RHEA:24488]
  dimethylallyl diphosphate + 2 oxidized [2Fe-2S]-[ferredoxin] + H2O = (2E)-4-hydroxy-3-methylbut-2-enyl diphosphate + 2 reduced [2Fe-2S]-[ferredoxin] + 2 H(+) [RHEA:24825]
Step 6 of 6: 4-hydroxy-3-methylbut-2-enyl diphosphate reductase (EC 1.17.7.4). Genes: ispH (G7077_01060, A0A6G7YSY6)
  dimethylallyl diphosphate + 2 oxidized [2Fe-2S]-[ferredoxin] + H2O = (2E)-4-hydroxy-3-methylbut-2-enyl diphosphate + 2 reduced [2Fe-2S]-[ferredoxin] + 2 H(+) [RHEA:24825]
  isopentenyl diphosphate + 2 oxidized [2Fe-2S]-[ferredoxin] + H2O = (2E)-4-hydroxy-3-methylbut-2-enyl diphosphate + 2 reduced [2Fe-2S]-[ferredoxin] + 2 H(+) [RHEA:24488]

Pathway: isopentenyl diphosphate biosynthesis via DXP pathway (isoprenoid biosynthesis) in Sphingomonas piscis.
